L-threonine biosynthesis in Cryobacterium tepidiphilum

Class: Amino-acid biosynthesis. Proteins placed by automatic annotation (unreviewed entries).

Sub-pathway: L-threonine from L-aspartate
Step 1 of 5: aspartate kinase (EC 2.7.2.4). Genes: EEJ31_10560 (A0A3M8L107)
  L-aspartate + ATP = 4-phospho-L-aspartate + ADP [RHEA:23776]
Step 2 of 5: aspartate-semialdehyde dehydrogenase (EC 1.2.1.11). Genes: asd (EEJ31_10565, A0A3M8L3H9)
  L-aspartate 4-semialdehyde + phosphate + NADP(+) = 4-phospho-L-aspartate + NADPH + H(+) [RHEA:24284]
Step 3 of 5: homoserine dehydrogenase (EC 1.1.1.3). Genes: EEJ31_06650 (A0A3M8LE70)
  L-homoserine + NAD(+) = L-aspartate 4-semialdehyde + NADH + H(+) [RHEA:15757]
  L-homoserine + NADP(+) = L-aspartate 4-semialdehyde + NADPH + H(+) [RHEA:15761]
Step 4 of 5: homoserine kinase (EC 2.7.1.39). Genes: thrB (EEJ31_06660, A0A3M8LDN1)
  L-homoserine + ATP = O-phospho-L-homoserine + ADP + H(+) [RHEA:13985]
Step 5 of 5: threonine synthase (EC 4.2.3.1). Genes: EEJ31_06655 (A0A3M8LDU4)
  O-phospho-L-homoserine + H2O = L-threonine + phosphate [RHEA:10840]
